Pyridoxal phosphate biosynthesis in Parasynechococcus marenigrum WH 8102

Genome GCF_000195975.1 (Cyanobacteriota); 3 of 8 orthologous groups present.

- dxs, Deoxyxylulose-5-phosphate synthase (COG1154; EC 2.2.1.7): TX72_RS06490 (WP_011128156.1, 643 aa)
- pdxA, 4-hydroxy-L-threonine phosphate dehydrogenase PdxA (COG1995; EC 1.1.1.262): TX72_RS00165 (WP_011126913.1, 340 aa)
- pdxJ, Pyridoxine 5'-phosphate synthase PdxJ (COG0854; EC 2.6.99.2): TX72_RS04515 (WP_011127775.1, 249 aa)
Not found in this genome: PdxB (COG1052), pdxK (COG2240), pdxH (COG0259), SNZ1 (COG0214), SNZ2 (COG0311)
